Protein ubiquitination in Tilletiopsis washingtonensis

Class: Protein modification. Proteins placed by automatic annotation (unreviewed entries).

Other members. Genes: FA09DRAFT_332388 (A0A316Z0H5), FA09DRAFT_326718 (A0A316Z1A0), FA09DRAFT_331939 (A0A316Z1G6), FA09DRAFT_312931 (A0A316Z1M4), FA09DRAFT_331070 (A0A316Z5I6), FA09DRAFT_361178 (A0A316Z7X1), FA09DRAFT_330083 (A0A316Z816), FA09DRAFT_329153 (A0A316ZFU7), FA09DRAFT_327384 (A0A316ZFX9), FA09DRAFT_313779 (A0A316ZH73), FA09DRAFT_336873 (A0A316ZI99), FA09DRAFT_315924 (A0A316ZIV0)
